One subsystem of 2697499.4 (emmamglass/ProbioticsAndWomensHealth), a genome-scale metabolic model of Dietzia massiliensis: 8 reactions and 8 genes.
The model file names no subsystems; reactions are grouped by the subsystem or pathway that their identifiers have in BiGG, VMH, KEGG or MetaCyc, so a group may be only a fragment of its pathway.
Gene identifiers with a prefix, such as dlu:A6035_03395, appear to be sequence matches in KEGG and can belong to other species.

reaction | equation | compartment | EC | gene rule | PMID
butanal dehydrogenase | Butanal + NAD + CoA ⇌ NADH + H+ + Butyryl-CoA | cytosol | 1.2.1.10, 1.2.1.57, 1.2.1.87 | dlu:A6035_03395 or sfc:Spiaf_2451 | -
Butanoyl-Coa:Phosphate Butanoyltransferase | Phosphate + Butyryl-CoA ⇌ Butanoylphosphate + CoA | cytosol | 2.3.1.19 | ddf:DEFDS_1240 | -
(S,S)-Butane-2,3-diol:NAD+ oxidoreductase | (S,S)-2,3-Butanediol + NAD ⇌ NADH + H+ + ACTN | cytosol | 1.1.1.76 | sphb:EP837_03326 or dtm:BJL86_2718 | -
Acetoin:NAD+ oxidoreductase | ACTN + NAD ⇌ DTYL + NADH + H+ | cytosol | 1.1.1.-, 1.1.1.304, 1.1.1.5 | sphb:EP837_03326 or dtm:BJL86_2718 | -
(R)-Acetoin:NAD+ oxidoreductase | (-)-acetoin + NAD ⇌ NADH + H+ + DTYL | cytosol | 1.1.1.303 | dtm:BJL86_2718 | -
(R,R)-Butane-2,3-diol:NAD+ oxidoreductase | BDOH + NAD ⇌ NADH + H+ + ACTN | cytosol | 1.1.1.4 | dtm:BJL86_2718 | -
4-hydroxybutanoate:NADP+ oxidoreductase | NADPH + H+ + 4-Oxobutanoate ⇌ 4-Hydroxybutanoate + NADP | cytosol | 1.1.1.-, 1.1.1.co, 1.2.1.16 | dit:C3V38_00360 | -
(E)-Glutaconate CoA-transferase | (S)-2-Hydroxyglutarate + Acetyl-CoA ⇌ 2-Hydroxyglutaryl-CoA + Acetate | cytosol | 2.8.3.12 | dlu:A6035_03530 or zal:AZF00_05280 | -

Subsystem: Butanoate metabolism